Sesquiterpenoid and triterpenoid biosynthesis - Nocardia brasiliensis
KEGG pathway nbr00909
Organism: Nocardia brasiliensis (Prokaryotes > Bacteria > Actinomycetota > Nocardia)
Derived from the reference map by orthology, which does not show that the pathway is active here.
Class: Metabolism > Metabolism of terpenoids and polyketides

Sesquiterpenoids (C15 terpenoids) are a group of terpenoids consisting of three isoprene units. They are derive from farnesyl diphosphate (FPP) and can be cyclized to produce various skeletal structures. Sesquiterpenoid biosynthesis begins with the loss of diphosphate from FPP under the action of sesquiterpene synthesis enzymes, generating an allylic cation that is highly susceptible to intramolecular attacks. Cyclization of the farnesyl cation may take place onto either of the remaining double bonds with the result that 6-, 10-, or 11-membered rings may be formed. Many sesquiterpenoids have been isolated from plants, fungi, marine organisms, and Streptomyces species. This map shows a few examples of acyclic and cyclic sesquiterpenoids.

Reactions:
* trans,trans-Farnesyl diphosphate => (1E,4S,5E,7R)-Germacra-1(10),5-dien-11-ol. trans,trans-Farnesyl diphosphate + H2O <=> (1E,4S,5E,7R)-Germacra-1(10),5-dien-11-ol + Diphosphate (R07647, EC 4.2.3.22). Catalysed by germacradienol/geosmin synthase: O3I_014240.
* (1E,4S,5E,7R)-Germacra-1(10),5-dien-11-ol => Geosmin. (1E,4S,5E,7R)-Germacra-1(10),5-dien-11-ol + H2O <=> Geosmin + Acetone (R09487, EC 4.1.99.16). Catalysed by germacradienol/geosmin synthase: O3I_014240.
* trans,trans-Farnesyl diphosphate => (-)-Germacrene D. trans,trans-Farnesyl diphosphate <=> (-)-Germacrene D + Diphosphate (R07648, EC 4.2.3.75). Catalysed by germacradienol/geosmin synthase: O3I_014240.
